# Coenzyme metabolism > iron-sulfur cluster assembly machinery > plastidial SUF system > transfer phase > redox-dependent regulator (BolA4)

Organism: Coffea canephora
Source: MapMan bin assignment (PLAZA 5.0)

Genes assigned to this bin (2):
- Cc11_g04930
- Cc02_g00020

Identifier: 7.11.1.2.5
Parent bin: Coenzyme metabolism > iron-sulfur cluster assembly machinery > plastidial SUF system > transfer phase
